Carbohydrate metabolism > starch metabolism > granule initiation > initiation factor (PTST2)
Trochodendron aralioides, MapMan bin assignment (PLAZA 5.0)

Identifier: 3.2.1.1
Parent bin: Carbohydrate metabolism > starch metabolism > granule initiation

Genes assigned to this bin (2):
- TAR374G0997
- TAR622G1188
